One subsystem of EMBL GEMs Tepidicaulis marinus MA2, a genome-scale metabolic model of Tepidicaulis marinus MA2: 5 reactions and 3 genes.
The model file names no subsystems; reactions are grouped by the subsystem or pathway that their identifiers have in BiGG, VMH, KEGG or MetaCyc, so a group may be only a fragment of its pathway.

1. FORAMD, EC 3.5.1.49
   H2O + Formamide -> Formate + Ammonium  (cytosol)
   Genes: WP_045448413.1

2. Glyoxalate carboligase, EC 4.1.1.47
   2 Glyoxylate + H+ -> CO2 + 2 Hydroxy 3 oxopropanoate  (cytosol)

3. 2 hydroxy 3 oxopropionate reductase  NAD, EC 1.1.1, 1.1.1.60
   (R)-Glycerate + Nicotinamide adenine dinucleotide <-> H+ + Nicotinamide adenine dinucleotide - reduced + 2 Hydroxy 3 oxopropanoate  (cytosol)
   Genes: WP_045442813.1

4. Inositol catabolic reactions  lumped
   ATP + 2-Inosose -> ADP + Dihydroxyacetone phosphate + 2 H+ + Malonate semialdehyde  (cytosol)

5. Maltodextrin glucosidase  dextrin
   2 H2O + Dextrin -> 2 D-Glucose  (cytosol)
   Genes: WP_045442722.1

Subsystem: Carbohydrates and related molecules